L-methionine biosynthesis via salvage pathway in Lineolata rhizophorae

Class: Amino-acid biosynthesis. Proteins placed by automatic annotation (unreviewed entries).

Sub-pathway: S-methyl-5-thio-alpha-D-ribose 1-phosphate from S-methyl-5'-thioadenosine (phosphorylase route)
Step 1 of 1: S-methyl-5'-thioadenosine phosphorylase (EC 2.4.2.28). Genes: BDY21DRAFT_346259 (A0A6A6NYL2)
  S-methyl-5'-thioadenosine + phosphate = 5-(methylsulfanyl)-alpha-D-ribose 1-phosphate + adenine [RHEA:11852]

Sub-pathway: L-methionine from S-methyl-5-thio-alpha-D-ribose 1-phosphate
Step 1 of 6: S-methyl-5-thioribose-1-phosphate isomerase (EC 5.3.1.23). Genes: MRI1 (BDY21DRAFT_321956, A0A6A6NY53)
  5-(methylsulfanyl)-alpha-D-ribose 1-phosphate = 5-(methylsulfanyl)-D-ribulose 1-phosphate [RHEA:19989]
Step 2 of 6: methylthioribulose 1-phosphate dehydratase (EC 4.2.1.109). Genes: MDE1 (BDY21DRAFT_358372, A0A6A6NLW9)
  5-(methylsulfanyl)-D-ribulose 1-phosphate = 5-methylsulfanyl-2,3-dioxopentyl phosphate + H2O [RHEA:15549]
Step 5 of 6: acireductone dioxygenase (Ni(2+)-requiring) (EC 1.13.11.53); acireductone dioxygenase (Fe(2+)-requiring) (EC 1.13.11.54). Genes: ADI1 (BDY21DRAFT_35659, A0A6A6NZM0)
  1,2-dihydroxy-5-(methylsulfanyl)pent-1-en-3-one + O2 = 3-(methylsulfanyl)propanoate + CO + formate + 2 H(+) [RHEA:14161]
  1,2-dihydroxy-5-(methylsulfanyl)pent-1-en-3-one + O2 = 4-methylsulfanyl-2-oxobutanoate + formate + 2 H(+) [RHEA:24504]
